Pyridoxal phosphate biosynthesis in Gimibacter soli 6D33

Genome GCF_028463845.1 (Alphaproteobacteria); 5 of 8 orthologous groups present.

- PdxB, 4-phosphoerythronate dehydrogenase (COG1052; EC 1.1.1.290): PH603_RS00435 (WP_289503943.1, 331 aa)
- dxs, Deoxyxylulose-5-phosphate synthase (COG1154; EC 2.2.1.7): PH603_RS08790 (WP_289505646.1, 641 aa)
- pdxA, 4-hydroxy-L-threonine phosphate dehydrogenase PdxA (COG1995; EC 1.1.1.262): PH603_RS09615 (WP_289502218.1, 334 aa)
- pdxJ, Pyridoxine 5'-phosphate synthase PdxJ (COG0854; EC 2.6.99.2): PH603_RS08225 (WP_289505598.1, 253 aa)
- pdxH, Pyridoxine/pyridoxamine 5'-phosphate oxidase (COG0259; EC 1.4.3.5): PH603_RS08840 (WP_289501947.1, 200 aa)
Not found in this genome: pdxK (COG2240), SNZ1 (COG0214), SNZ2 (COG0311)
